Pathway: Caprolactam degradation - Streptomyces dangxiongensis
KEGG pathway sdd00930
Organism: Streptomyces dangxiongensis (Prokaryotes > Bacteria > Actinomycetota > Streptomyces)
The steps and any description are KEGG's general ones. This genome's genes are matched to them by orthology.
Class: Metabolism > Xenobiotics biodegradation and metabolism

Reactions
- Adipate semialdehyde => Adipate. Adipate semialdehyde + NADP+ + H2O <=> Adipate + NADPH + H+ (R05099, EC 1.2.1.4). Catalysed by NADP-dependent aldehyde dehydrogenase: D9753_27385.
- 5-Carboxy-2-pentenoyl-CoA => (3S)-3-Hydroxyadipyl-CoA. 5-Carboxy-2-pentenoyl-CoA + H2O <=> (3S)-3-Hydroxyadipyl-CoA (R06942, EC 4.2.1.17). Catalysed by enoyl-CoA hydratase: D9753_10745; 3-hydroxyacyl-CoA dehydrogenase / enoyl-CoA hydratase / 3-hydroxybutyryl-CoA epimerase: D9753_05245.
- (3S)-3-Hydroxyadipyl-CoA => 3-Oxoadipyl-CoA. (3S)-3-Hydroxyadipyl-CoA + NAD+ <=> 3-Oxoadipyl-CoA + NADH + H+ (R06941, EC 1.1.1.35). Catalysed by 3-hydroxyacyl-CoA dehydrogenase / enoyl-CoA hydratase / 3-hydroxybutyryl-CoA epimerase: D9753_05245.

Compounds on the reference map, across all species
Cyclohexanone; Cyclohexylamine; Cyclohexanol; 2-Hydroxycyclohexan-1-one; N-(6-Aminohexanoyl)-6-aminohexanoate; epsilon-Caprolactone; 3-Oxoadipyl-CoA; 6-Aminohexanoate; Cyclohexylsulfamate; 6-Hydroxyhexan-6-olide; trans-1,2-Cyclohexanediol; 1,8-Diazacyclotetradecane-2,9-dione; Adipate semialdehyde; 6-Hydroxyhexanoic acid; Adipate; Cyclohexane-1,2-dione; epsilon-Caprolactam; Cyclohexane; N-Cyclohexylformamide; Cyclohexyl isocyanide; cis-1,2-Cyclohexanediol; Adipyl-CoA; 5-Carboxy-2-pentenoyl-CoA; (3S)-3-Hydroxyadipyl-CoA; [N-(6-Aminohexanoyl)]n; 6-Aminohexanoate cyclic oligomer

Related pathways
- Benzoate degradation
